Cell cycle organisation > cell cycle control
Gossypium hirsutum, MapMan bin assignment (PLAZA 5.0)

Identifier: 13.1
Parent bin: Cell cycle organisation
Child terms with annotated genes: Cell cycle organisation > cell cycle control > cyclin-dependent regulation (264); Cell cycle organisation > cell cycle control > regulation (55)

Cell cycle organisation > cell cycle control > cyclin-dependent regulation (264):
Gohir.D12G157900 Gohir.D05G194600 Gohir.A05G206900 Gohir.A06G032632 Gohir.A03G142200 Gohir.A06G107900 Gohir.A06G022400 Gohir.D08G212100 Gohir.D12G021300 Gohir.D10G020200 Gohir.D10G096200 Gohir.D11G146500 Gohir.A13G057600 Gohir.A12G135900 Gohir.D02G184400 Gohir.D06G032500 Gohir.A12G154700 Gohir.D09G110700 Gohir.A12G195800 Gohir.A01G222700 Gohir.A11G311600 Gohir.A05G084500 Gohir.A05G209200 Gohir.D04G042100 Gohir.A13G117600
Gohir.D11G079700 Gohir.A12G097800 Gohir.D11G207800 Gohir.D13G011900 Gohir.A03G163500 Gohir.A07G098000 Gohir.D05G223900 Gohir.D09G105800 Gohir.A09G156500 Gohir.D01G118400 Gohir.A08G147200 Gohir.D11G217600 Gohir.D05G094500 Gohir.A12G070500 Gohir.A05G205900 Gohir.A05G316301 Gohir.D07G007000 Gohir.A12G076400 Gohir.D09G084200 Gohir.A09G029100 Gohir.D11G321500 Gohir.D04G122600 Gohir.A08G137300 Gohir.D11G082800 Gohir.D12G072000
Gohir.D12G198600 Gohir.D02G159400 Gohir.A04G083300 Gohir.A10G220850 Gohir.A01G121700 Gohir.A13G047200 Gohir.D13G037900 Gohir.D10G086500 Gohir.A01G023200 Gohir.A12G119150 Gohir.A02G000300 Gohir.A10G019300 Gohir.D04G161300 Gohir.D07G109300 Gohir.A13G041900 Gohir.A01G006350 Gohir.A11G038550 Gohir.A01G174500 Gohir.A07G005100 Gohir.A09G204500 Gohir.D12G088300 Gohir.D09G076400 Gohir.A02G155200 Gohir.A04G138700 Gohir.A05G221200
Gohir.D04G121000 Gohir.A12G144600 Gohir.A05G069500 Gohir.A12G188300 Gohir.D05G209200 Gohir.A12G073600 Gohir.D10G097200 Gohir.D09G150300 Gohir.A09G174500 Gohir.D03G134100 Gohir.A04G082200 Gohir.A05G393600 Gohir.D01G006400 Gohir.A01G133500 Gohir.D13G041500 Gohir.D08G066700 Gohir.A11G191100 Gohir.A12G021000 Gohir.A09G109200 Gohir.A11G214000 Gohir.A02G177100 Gohir.D08G158100 Gohir.A13G042200 Gohir.A05G010200 Gohir.D05G210300
Gohir.A10G102300 Gohir.A03G161100 Gohir.D02G207700 Gohir.A09G204600 Gohir.D03G025500 Gohir.D07G096900 Gohir.A08G057400 Gohir.A07G052900 Gohir.A11G266100 Gohir.A08G210700 Gohir.D05G239500 Gohir.A09G114100 Gohir.D05G087700 Gohir.A11G140100 Gohir.A01G105300 Gohir.D06G127200 Gohir.D01G124500 Gohir.A09G084400 Gohir.D11G079600 Gohir.D07G127800 Gohir.A07G105600 Gohir.A04G121400 Gohir.A02G090001 Gohir.A09G154800 Gohir.D06G110000
Gohir.D02G203275 Gohir.A08G096000 Gohir.D03G029600 Gohir.A07G065300 Gohir.A09G076500 Gohir.A13G043000 Gohir.D05G026000 Gohir.A03G186900 Gohir.D02G000600 Gohir.D05G087300 Gohir.A01G101600 Gohir.D09G028600 Gohir.D09G198300 Gohir.D11G209400 Gohir.A10G082600 Gohir.A08G194300 Gohir.D11G054200 Gohir.D12G074700 Gohir.D11G197900 Gohir.A11G050800 Gohir.A11G205900 Gohir.D12G139900 Gohir.D02G151800 Gohir.A10G078700 Gohir.A05G290700
Gohir.D10G072800 Gohir.A05G166600 Gohir.A03G037600 Gohir.D04G146400 Gohir.D02G090300 Gohir.A03G190200 Gohir.A07G105200 Gohir.D07G001200 Gohir.A05G094000 Gohir.D03G002800 Gohir.A05G024500 Gohir.D01G109100 Gohir.A08G139700 Gohir.D12G122966 Gohir.D11G276400 Gohir.D13G043000 Gohir.D13G064500 Gohir.D07G109600 Gohir.A09G248600 Gohir.A03G181400 Gohir.D09G171600 Gohir.A04G083800 Gohir.D04G181600 Gohir.D12G100800 Gohir.D01G086700
Gohir.D07G057300 Gohir.A13G039400 Gohir.A03G034200 Gohir.D07G102400 Gohir.A05G373500 Gohir.D02G186900 Gohir.A05G191300 Gohir.D05G291900 Gohir.D11G328300 Gohir.D08G227500 Gohir.A06G122700 Gohir.A05G415501 Gohir.D12G081500 Gohir.A03G128001 Gohir.D08G160701 Gohir.A11G319650 Gohir.D05G019600 Gohir.D05G212900 Gohir.D01G021200 Gohir.A06G047600 Gohir.D03G126300 Gohir.A11G195100 Gohir.D13G040700 Gohir.A01G127800 Gohir.A13G011200
Gohir.D11G338901 Gohir.A10G090700 Gohir.D05G072400 Gohir.A05G237400 Gohir.D11G208966 Gohir.A03G136100 Gohir.D03G069400 Gohir.D10G048200 Gohir.D11G128000 Gohir.A01G128800 Gohir.D12G149200 Gohir.D04G122000 Gohir.A11G075000 Gohir.D10G233116 Gohir.D09G184000 Gohir.A07G092400 Gohir.D04G021300 Gohir.A05G085800 Gohir.D02G165500 Gohir.D05G316900 Gohir.D09G151850 Gohir.A03G128300 Gohir.D05G169600 Gohir.D06G019700 Gohir.A11G215600
Gohir.A10G092200 Gohir.A02G152100 Gohir.D09G198200 Gohir.A05G415801 Gohir.D09G249600 Gohir.D10G161900 Gohir.D12G157000 Gohir.D04G057400 Gohir.A04G119700 Gohir.A04G106400 Gohir.D01G165700 Gohir.A08G066900 Gohir.D01G091600 Gohir.A02G082300 Gohir.D01G117700 Gohir.A11G306100 Gohir.D01G212200 Gohir.A05G254500 Gohir.D08G090000 Gohir.A12G153900 Gohir.A11G078300 Gohir.A06G047000 Gohir.D10G225900 Gohir.A12G085300 Gohir.D12G098000
Gohir.D11G201200 Gohir.D02G210900 Gohir.A09G189200 Gohir.D05G256100 Gohir.D03G028201 Gohir.A09G051100 Gohir.D06G047600 Gohir.A10G047001 Gohir.A11G122700 Gohir.A02G109700 Gohir.D08G168400 Gohir.A07G000800 Gohir.A08G211001 Gohir.D08G075500

Cell cycle organisation > cell cycle control > regulation (55):
- Gohir.D11G311600
- Gohir.D01G126700
- Gohir.A01G213600
- Gohir.A09G097800
- Gohir.D13G227125
- Gohir.D07G115600
- Gohir.A13G222042
- Gohir.D02G053000
- Gohir.A05G399500
- Gohir.D01G202300
- Gohir.D02G231300
- Gohir.D09G142100
- Gohir.D05G284400
- Gohir.D11G333550
- Gohir.A07G209100
- Gohir.A08G095300
- Gohir.A09G146400
- Gohir.A01G137695
- Gohir.A02G047900
- Gohir.D06G194400
- Gohir.A07G112100
- Gohir.A11G326500
- Gohir.A06G188300
- Gohir.A13G108100
- Gohir.D08G106800
- Gohir.D07G215300
- Gohir.A06G064200
- Gohir.A05G283400
- Gohir.A07G005200
- Gohir.D01G166000
- Gohir.D11G336600
- Gohir.A09G024100
- Gohir.D09G023300
- Gohir.D09G097600
- Gohir.D04G016400
- Gohir.A06G094200
- Gohir.D06G093800
- Gohir.D04G016500
- Gohir.D13G226150
- Gohir.D13G223800
- Gohir.A01G174900
- Gohir.A11G295300
- Gohir.D11G345400
- Gohir.A11G316150
- Gohir.A07G209200
- Gohir.A05G399400
- Gohir.D07G006900
- Gohir.D11G333150
- Gohir.A11G115900
- Gohir.D11G120800
- Gohir.D07G215000
- Gohir.D06G062800
- Gohir.D13G111100
- Gohir.A05G024300
- Gohir.A03G209600
